Threonine and Lysine Metabolism in bacterium 2013Arg42i 2013Ark11
Subsystem of EMBL GEMs bacterium 2013Arg42i 2013Ark11, a genome-scale metabolic model of bacterium 2013Arg42i 2013Ark11. It holds 9 reactions and 7 genes.
The model file names no subsystems; reactions are grouped by the subsystem or pathway that their identifiers have in BiGG, VMH, KEGG or MetaCyc, so a group may be only a fragment of its pathway.

reaction | equation | compartment | EC | gene rule | PMID
ASAD: Aspartate-semialdehyde dehydrogenase | L-Aspartate 4-semialdehyde + NADP+ + Phosphate ⇌ 4-Phospho-L-aspartate + H+ + NADPH | cytosol | 1.2.1.11 | WP_092342389.1 | -
ASPK: Aspartate kinase | L-Aspartate + ATP ⇌ 4-Phospho-L-aspartate + ADP | cytosol | 2.7.2.4 | WP_092343221.1 | -
ATHRDHr: L-allo-threonine dehydrogenase | L-Allo-threonine + NADP+ ⇌ L-2-Amino-3-oxobutanoate + H+ + NADPH | cytosol | 1.1.1.381 | - | -
DHDPS: Dihydrodipicolinate synthase | L-Aspartate 4-semialdehyde + Pyruvate → 2,3-Dihydrodipicolinate + H+ + 2 H2O | cytosol | - | WP_092486583.1 | -
DHDPRy: Dihydrodipicolinate reductase (NADPH) | 2,3-Dihydrodipicolinate + H+ + NADPH → NADP+ + 2,3,4,5-Tetrahydrodipicolinate | cytosol | 1.3.1.26 | WP_092343309.1 | -
THDPS: Tetrahydrodipicolinate succinylase | H2O + Succinyl-CoA + 2,3,4,5-Tetrahydrodipicolinate → CoA + N-Succinyl-2-L-amino-6-oxoheptanedioate | cytosol | 2.3.1.117 | WP_092343003.1 | -
SDPDS: Succinyl-diaminopimelate desuccinylase | H2O + N-Succinyl-LL-2,6-diaminoheptanedioate → LL-2,6-Diaminoheptanedioate + Succinate | cytosol | 3.5.1.18 | WP_092343002.1 | -
DAPE: Diaminopimelate epimerase | LL-2,6-Diaminoheptanedioate ⇌ Meso-2,6-Diaminoheptanedioate | cytosol | 5.1.1.7 | WP_092343168.1 | -
DAPDC: Diaminopimelate decarboxylase | Meso-2,6-Diaminoheptanedioate + H+ → CO2 + L-Lysine | cytosol | 4.1.1.20 | - | -